Lipids in Bacillus beveridgei MLTeJB
Subsystem of EMBL GEMs Bacillus beveridgei MLTeJB, a genome-scale metabolic model of Bacillus beveridgei MLTeJB. It holds 6 reactions and 5 genes.
The model file names no subsystems; reactions are grouped by the subsystem or pathway that their identifiers have in BiGG, VMH, KEGG or MetaCyc, so a group may be only a fragment of its pathway.

reaction | equation | compartment | EC | gene rule | PMID
ACACT5r_1: Acetyl CoA C acyltransferase  decanoyl CoA | Acetyl-CoA + Decanoyl CoA <=> 3-Oxododecanoyl-CoA + CoA | cytosol | 2.3.1.16 | WP_069366574.1 | -
ACACT6r_1: Acetyl CoA C acyltransferase  dodecanoyl CoA | Acetyl-CoA + Dodecanoyl CoA n C120CoA <=> 3-Oxotetradecanoyl-CoA + CoA | cytosol | - | WP_069366574.1 | -
ACOAD20: Acyl CoA dehydrogenase  2 methylbutnoyl CoA | O2 + 2 2-Methylbutanoyl-CoA => 2 H2O + 2 Trans-2-Methylbut-2-enoyl-CoA | cytosol | 1.3.99.2 | WP_069364127.1 | -
ACOAD4_1: Acyl CoA dehydrogenase  decanoyl CoA | NAD+ + Decanoyl CoA <=> Trans-Dec-2-enoyl-CoA + H+ + NADH | cytosol | 1.1.1, 1.3.99.3 | WP_069363714.1 or WP_069366544.1 | -
ACOAD5_1: Acyl CoA dehydrogenase  dodecanoyl CoA | NAD+ + Dodecanoyl CoA n C120CoA <=> H+ + NADH + Trans Dodec 2 enoyl CoA | cytosol | - | WP_069363714.1 or WP_069366544.1 | -
HACOADr: 3 hydroxyacyl CoA dehydrogenase | NAD+ + 3-Hydroxy-2-methylpropanoate => H+ + NADH + S Methylmalonate semialdehyde | cytosol | - | WP_069364126.1 | -